A KEGG organism pathway
Organism: Halomonas elongata (Prokaryotes > Bacteria > other Gammaproteobacteria > Halomonas)
Derived from the reference map by orthology, which does not show that the pathway is active here.

Reaction sequence 1:
1. 5-Phospho-alpha-D-ribose 1-diphosphate + L-Glutamine => 5-Phosphoribosylamine. 5-Phosphoribosylamine + Diphosphate + L-Glutamate <=> L-Glutamine + 5-Phospho-alpha-D-ribose 1-diphosphate + H2O (R01072, EC 2.4.2.14). Catalysed by amidophosphoribosyltransferase: purF (HELO_2244).
2. 5-Phosphoribosylamine => 5'-Phosphoribosylglycinamide. ATP + 5-Phosphoribosylamine + Glycine <=> ADP + Orthophosphate + 5'-Phosphoribosylglycinamide (R04144, EC 6.3.4.13). Catalysed by phosphoribosylamine---glycine ligase: purD (HELO_3502).
3. 5'-Phosphoribosylglycinamide => 5'-Phosphoribosyl-N-formylglycinamide. 10-Formyltetrahydrofolate + 5'-Phosphoribosylglycinamide <=> Tetrahydrofolate + 5'-Phosphoribosyl-N-formylglycinamide (R04325, EC 2.1.2.2). Catalysed by phosphoribosylglycinamide formyltransferase 1: purN (HELO_2291).
4. 5'-Phosphoribosyl-N-formylglycinamide => 2-(Formamido)-N1-(5'-phosphoribosyl)acetamidine. ATP + 5'-Phosphoribosyl-N-formylglycinamide + L-Glutamine + H2O <=> ADP + Orthophosphate + 2-(Formamido)-N1-(5'-phosphoribosyl)acetamidine + L-Glutamate (R04463, EC 6.3.5.3). Catalysed by phosphoribosylformylglycinamidine synthase: purL (HELO_1672).
5. 2-(Formamido)-N1-(5'-phosphoribosyl)acetamidine => Aminoimidazole ribotide. ATP + 2-(Formamido)-N1-(5'-phosphoribosyl)acetamidine <=> ADP + Orthophosphate + Aminoimidazole ribotide (R04208, EC 6.3.3.1). Catalysed by phosphoribosylformylglycinamidine cyclo-ligase: purM (HELO_2292).
6. Aminoimidazole ribotide => 5-Carboxyamino-1-(5-phospho-D-ribosyl)imidazole. ATP + Aminoimidazole ribotide + HCO3- <=> ADP + Orthophosphate + 5-Carboxyamino-1-(5-phospho-D-ribosyl)imidazole (R07404, EC 6.3.4.18). Catalysed by 5-(carboxyamino)imidazole ribonucleotide synthase: purK (HELO_1532).
7. 5-Carboxyamino-1-(5-phospho-D-ribosyl)imidazole <=> 1-(5-Phospho-D-ribosyl)-5-amino-4-imidazolecarboxylate (R07405, EC 5.4.99.18). Catalysed by 5-(carboxyamino)imidazole ribonucleotide mutase: purE (HELO_1531).
8. 1-(5-Phospho-D-ribosyl)-5-amino-4-imidazolecarboxylate <=> 1-(5'-Phosphoribosyl)-5-amino-4-(N-succinocarboxamide)-imidazole. ATP + 1-(5-Phospho-D-ribosyl)-5-amino-4-imidazolecarboxylate + L-Aspartate <=> ADP + Orthophosphate + 1-(5'-Phosphoribosyl)-5-amino-4-(N-succinocarboxamide)-imidazole (R04591, EC 6.3.2.6). Catalysed by phosphoribosylaminoimidazole-succinocarboxamide synthase: purC (HELO_3577).
9. 1-(5'-Phosphoribosyl)-5-amino-4-(N-succinocarboxamide)-imidazole <=> 1-(5'-Phosphoribosyl)-5-amino-4-imidazolecarboxamide. 1-(5'-Phosphoribosyl)-5-amino-4-(N-succinocarboxamide)-imidazole <=> Fumarate + 1-(5'-Phosphoribosyl)-5-amino-4-imidazolecarboxamide (R04559, EC 4.3.2.2). Catalysed by adenylosuccinate lyase: purB (HELO_3067).
10. 1-(5'-Phosphoribosyl)-5-amino-4-imidazolecarboxamide => 1-(5'-Phosphoribosyl)-5-formamido-4-imidazolecarboxamide. 10-Formyltetrahydrofolate + 1-(5'-Phosphoribosyl)-5-amino-4-imidazolecarboxamide <=> Tetrahydrofolate + 1-(5'-Phosphoribosyl)-5-formamido-4-imidazolecarboxamide (R04560, EC 2.1.2.3). Catalysed by phosphoribosylaminoimidazolecarboxamide formyltransferase / IMP cyclohydrolase: purH (HELO_2176).
11. 1-(5'-Phosphoribosyl)-5-formamido-4-imidazolecarboxamide <=> IMP. IMP + H2O <=> 1-(5'-Phosphoribosyl)-5-formamido-4-imidazolecarboxamide (R01127, EC 3.5.4.10). Catalysed by phosphoribosylaminoimidazolecarboxamide formyltransferase / IMP cyclohydrolase: purH.

Reaction sequence 2 (genes listed for only part of it):
1. AMP => IMP. Reaction R00181. No gene is listed for this step.
2. IMP => Inosine. IMP + H2O <=> Inosine + Orthophosphate (R01126, EC 3.1.3.5, 3.1.3.-). Catalysed by 5'/3'-nucleotidase: surE (HELO_3614); GMP/IMP 5'-nucleotidase: HELO_1682.
3. From the substrate of step 1: AMP => Adenosine. AMP + H2O <=> Adenosine + Orthophosphate (R00183, EC 3.1.3.5). Catalysed by 5'/3'-nucleotidase: surE.
4. Adenosine => Inosine. Adenosine + H2O <=> Inosine + Ammonia (R01560, EC 3.5.4.4). Catalysed by purine-nucleoside/S-methyl-5'-thioadenosine phosphorylase / adenosine deaminase: HELO_1331.
5. Inosine <=> Hypoxanthine. Inosine + Orthophosphate <=> Hypoxanthine + alpha-D-Ribose 1-phosphate (R01863, EC 2.4.2.1). Catalysed by purine-nucleoside phosphorylase: deoD (HELO_3162); purine-nucleoside/S-methyl-5'-thioadenosine phosphorylase / adenosine deaminase: HELO_1331.
6. Hypoxanthine => Xanthine. Hypoxanthine + NAD+ + H2O <=> Xanthine + NADH + H+ (R01768, EC 1.17.1.4). Catalysed by xanthine dehydrogenase small subunit: xdhA (HELO_2466); xanthine dehydrogenase large subunit: xdhB (HELO_2465).
7. Xanthine => Urate. Xanthine + NAD+ + H2O <=> Urate + NADH + H+ (R02103, EC 1.17.1.4). Catalysed by xanthine dehydrogenase small subunit: xdhA; xanthine dehydrogenase large subunit: xdhB.

Reaction sequence 3:
1. IMP => Xanthosine 5'-phosphate. IMP + NAD+ + H2O <=> Xanthosine 5'-phosphate + NADH + H+ (R01130, EC 1.1.1.205). Catalysed by IMP dehydrogenase: guaB (HELO_1629).
2. Xanthosine 5'-phosphate => GMP. ATP + Xanthosine 5'-phosphate + Ammonia <=> AMP + Diphosphate + GMP (R01230, EC 6.3.5.2). Catalysed by GMP synthase (glutamine-hydrolysing): guaA (HELO_1630). Alternatively: ATP + Xanthosine 5'-phosphate + L-Glutamine + H2O <=> AMP + Diphosphate + GMP + L-Glutamate (R01231, EC 6.3.5.2). Catalysed by GMP synthase (glutamine-hydrolysing): guaA.
3. GMP <=> GDP. ATP + GMP <=> ADP + GDP (R00332, EC 2.7.4.8). Catalysed by guanylate kinase: gmk (HELO_4403).
4. GDP <=> GTP. ATP + GDP <=> ADP + GTP (R00330, EC 2.7.4.6). Catalysed by nucleoside-diphosphate kinase: ndk (HELO_1391).

Reaction sequence 4:
1. IMP => N6-(1,2-Dicarboxyethyl)-AMP. GTP + IMP + L-Aspartate <=> GDP + Orthophosphate + N6-(1,2-Dicarboxyethyl)-AMP (R01135, EC 6.3.4.4). Catalysed by adenylosuccinate synthase: purA (HELO_3359).
2. N6-(1,2-Dicarboxyethyl)-AMP => AMP. N6-(1,2-Dicarboxyethyl)-AMP <=> Fumarate + AMP (R01083, EC 4.3.2.2). Catalysed by adenylosuccinate lyase: purB.
3. AMP <=> ADP. ATP + AMP <=> 2 ADP (R00127, EC 2.7.4.3). Catalysed by adenylate kinase: adk (HELO_3570).
4. ADP <=> ATP. ATP + NDP <=> ADP + Nucleoside triphosphate (R00331, EC 2.7.4.6). Catalysed by nucleoside-diphosphate kinase: ndk.

Reaction sequence 5:
1. ADP => dADP. dADP + Thioredoxin disulfide + H2O <=> Thioredoxin + ADP (R02017, EC 1.17.4.1). Catalysed by ribonucleoside-diphosphate reductase alpha chain: nrdA (HELO_3889), nrdE (HELO_4433); ribonucleoside-diphosphate reductase beta chain: nrdB (HELO_3890), nrdF (HELO_4434).
2. dADP <=> dATP. ATP + dADP <=> ADP + dATP (R01137, EC 2.7.4.6). Catalysed by nucleoside-diphosphate kinase: ndk.
3. New starting compound: GDP => dGDP. dGDP + Thioredoxin disulfide + H2O <=> GDP + Thioredoxin (R02019, EC 1.17.4.1). Catalysed by ribonucleoside-diphosphate reductase alpha chain: nrdA, nrdE; ribonucleoside-diphosphate reductase beta chain: nrdB, nrdF.
4. dGDP <=> dGTP. ATP + dGDP <=> ADP + dGTP (R01857, EC 2.7.4.6). Catalysed by nucleoside-diphosphate kinase: ndk.
5. New starting compound: CDP => dCDP. dCDP + Thioredoxin disulfide + H2O <=> Thioredoxin + CDP (R02024, EC 1.17.4.1). Catalysed by ribonucleoside-diphosphate reductase alpha chain: nrdA, nrdE; ribonucleoside-diphosphate reductase beta chain: nrdB, nrdF.
6. dCDP => dCTP. ATP + dCDP <=> ADP + dCTP (R02326, EC 2.7.4.6). Catalysed by nucleoside-diphosphate kinase: ndk.
7. New starting compound: UDP => dUDP. dUDP + Thioredoxin disulfide + H2O <=> Thioredoxin + UDP (R02018, EC 1.17.4.1). Catalysed by ribonucleoside-diphosphate reductase alpha chain: nrdA, nrdE; ribonucleoside-diphosphate reductase beta chain: nrdB, nrdF.
8. dUDP => dUTP. ATP + dUDP <=> ADP + dUTP (R02331, EC 2.7.4.6). Catalysed by nucleoside-diphosphate kinase: ndk.

Reaction sequence 6:
1. GMP => Guanosine. GMP + H2O <=> Guanosine + Orthophosphate (R01227, EC 3.1.3.5, 3.1.3.-). Catalysed by 5'/3'-nucleotidase: surE; GMP/IMP 5'-nucleotidase: HELO_1682.
2. Guanosine <=> Guanine. Guanosine + Orthophosphate <=> Guanine + alpha-D-Ribose 1-phosphate (R02147, EC 2.4.2.1). Catalysed by purine-nucleoside phosphorylase: deoD; purine-nucleoside/S-methyl-5'-thioadenosine phosphorylase / adenosine deaminase: HELO_1331.
3. Guanine => Xanthine. Guanine + H2O <=> Xanthine + Ammonia (R01676, EC 3.5.4.3). Catalysed by guanine deaminase: guaD (HELO_2463).
4. Xanthine => Urate. Reaction R02103 (xdhA, xdhB), as in step 7 of reaction sequence 2.

Further reactions:
5-Hydroxyisourate => 5-Hydroxy-2-oxo-4-ureido-2,5-dihydro-1H-imidazole-5-carboxylate. 5-Hydroxyisourate + H2O <=> 5-Hydroxy-2-oxo-4-ureido-2,5-dihydro-1H-imidazole-5-carboxylate (R06601, EC 3.5.2.17). Catalysed by 5-hydroxyisourate hydrolase: HELO_1591.
(S)-Allantoin <=> Allantoate. (S)-Allantoin + H2O <=> Allantoate (R02425, EC 3.5.2.5). Catalysed by allantoinase: puuE (HELO_1597).
D-Ribose 5-phosphate => 5-Phospho-alpha-D-ribose 1-diphosphate. ATP + D-Ribose 5-phosphate <=> AMP + 5-Phospho-alpha-D-ribose 1-diphosphate (R01049, EC 2.7.6.1). Catalysed by ribose-phosphate pyrophosphokinase: prs (HELO_1877).
1-(5'-Phosphoribosyl)-5-amino-4-imidazolecarboxamide <=> 5-Amino-4-imidazolecarboxyamide. 1-(5'-Phosphoribosyl)-5-amino-4-imidazolecarboxamide + Diphosphate <=> 5-Amino-4-imidazolecarboxyamide + 5-Phospho-alpha-D-ribose 1-diphosphate (R04378, EC 2.4.2.7). Catalysed by adenine phosphoribosyltransferase: apt (HELO_2994).
AMP => Adenine. AMP + H2O <=> Adenine + D-Ribose 5-phosphate (R00182, EC 3.2.2.4). Catalysed by pyrimidine/purine-5'-nucleotide nucleosidase: ygdH (HELO_2524).
Adenine => Hypoxanthine. Adenine + H2O <=> Hypoxanthine + Ammonia (R01244, EC 3.5.4.2). Catalysed by adenine deaminase: HELO_2460.
Hypoxanthine => IMP. IMP + Diphosphate <=> Hypoxanthine + 5-Phospho-alpha-D-ribose 1-diphosphate (R01132, EC 2.4.2.8). Catalysed by hypoxanthine phosphoribosyltransferase: HELO_2708.
Adenine <=> Deoxyadenosine. Deoxyadenosine + Orthophosphate <=> Adenine + 2-Deoxy-D-ribose 1-phosphate (R02557, EC 2.4.2.1). Catalysed by purine-nucleoside phosphorylase: deoD.
dAMP <=> dADP. ATP + dAMP <=> ADP + dADP (R01547, EC 2.7.4.3). Catalysed by adenylate kinase: adk.
dAMP <=> Deoxyadenosine. dAMP + H2O <=> Deoxyadenosine + Orthophosphate (R02088, EC 3.1.3.5, 3.1.3.89). Catalysed by 5'/3'-nucleotidase: surE; 5'-nucleotidase: yfdR (HELO_4026).
Deoxyinosine <=> Hypoxanthine. Deoxyinosine + Orthophosphate <=> Hypoxanthine + 2-Deoxy-D-ribose 1-phosphate (R02748, EC 2.4.2.1). Catalysed by purine-nucleoside phosphorylase: deoD.
AMP <=> Adenine. AMP + Diphosphate <=> Adenine + 5-Phospho-alpha-D-ribose 1-diphosphate (R00190, EC 2.4.2.7). Catalysed by adenine phosphoribosyltransferase: apt.
Adenosine <=> Adenine. Adenosine + Orthophosphate <=> Adenine + alpha-D-Ribose 1-phosphate (R01561, EC 2.4.2.1). Catalysed by purine-nucleoside phosphorylase: deoD; purine-nucleoside/S-methyl-5'-thioadenosine phosphorylase / adenosine deaminase: HELO_1331.
Xanthine => Xanthosine 5'-phosphate. Xanthosine 5'-phosphate + Diphosphate <=> Xanthine + 5-Phospho-alpha-D-ribose 1-diphosphate (R02142, EC 2.4.2.22, 2.4.2.8). Catalysed by hypoxanthine phosphoribosyltransferase: HELO_2708; xanthine phosphoribosyltransferase: gpt (HELO_2993).
Xanthosine 5'-phosphate => Xanthosine. Xanthosine 5'-phosphate + H2O <=> Xanthosine + Orthophosphate (R02719, EC 3.1.3.5). Catalysed by 5'/3'-nucleotidase: surE.
Xanthosine <=> Xanthine. Xanthosine + Orthophosphate <=> Xanthine + alpha-D-Ribose 1-phosphate (R02297, EC 2.4.2.1). Catalysed by purine-nucleoside phosphorylase: deoD.
(S)-Allantoin <=> (R)(-)-Allantoin (R03925, EC 5.1.99.3). Catalysed by allantoin racemase: HELO_1596.
Allantoate => (S)-Ureidoglycine. Allantoate + H2O <=> (S)-Ureidoglycine + Ammonia + CO2 (R02423, EC 3.5.3.9). Catalysed by allantoate deiminase: HELO_1302.
(S)-Ureidoglycine => (S)-Ureidoglycolate. (S)-Ureidoglycine + H2O <=> (S)-Ureidoglycolate + Ammonia (R05554, EC 3.5.3.26). Catalysed by (S)-ureidoglycine aminohydrolase: allE (HELO_1600).
(S)-Ureidoglycolate <=> Urea + Glyoxylate. (S)-Ureidoglycolate <=> Glyoxylate + Urea (R00776, EC 4.3.2.3). Catalysed by ureidoglycolate lyase: allA (HELO_1599).
Urea => HCO3- + Ammonia. Urea + 2 H2O <=> HCO3- + 2 Ammonia (R13420, EC 3.5.1.5). Catalysed by urease subunit alpha: ureC (HELO_2279); urease subunit beta: ureB (HELO_2278); urease subunit gamma: ureA (HELO_2277).
Carbamoyl phosphate => HCO3- + Ammonia. ATP + Ammonia + HCO3- <=> ADP + Carbamoyl phosphate + H2O (R00150, EC 2.7.2.2). Catalysed by carbamate kinase: arcC (HELO_2674).
P1,P4-Bis(5'-adenosyl)tetraphosphate => ADP. P1,P4-Bis(5'-adenosyl)tetraphosphate + H2O <=> 2 ADP (R00125, EC 3.6.1.41). Catalysed by bis(5'-nucleosyl)-tetraphosphatase (symmetrical): apaH (HELO_3480).
ATP => AMP. ATP + H2O <=> AMP + Diphosphate (R00087, EC 3.6.1.9). Catalysed by nucleoside triphosphate diphosphatase: mazG (HELO_3011).
3',5'-Cyclic AMP => AMP. 3',5'-Cyclic AMP + H2O <=> AMP (R00191, EC 3.1.4.53). Catalysed by 3',5'-cyclic-AMP phosphodiesterase: cpdA (HELO_1713).
ATP => dATP. ATP + Formate <=> dATP + CO2 + H2O (R11634, EC 1.1.98.6). Catalysed by ribonucleoside-triphosphate reductase (formate): HELO_1639.
Guanine => GMP. GMP + Diphosphate <=> Guanine + 5-Phospho-alpha-D-ribose 1-diphosphate (R01229, EC 2.4.2.22, 2.4.2.8). Catalysed by hypoxanthine phosphoribosyltransferase: HELO_2708; xanthine phosphoribosyltransferase: gpt.
dGTP => dGMP. dGTP + H2O <=> dGMP + Diphosphate (R01855, EC 3.6.1.-). Catalysed by XTP/dITP diphosphohydrolase: rdgB (HELO_4466).
dGMP <=> Deoxyguanosine. dGMP + H2O <=> Deoxyguanosine + Orthophosphate (R01968, EC 3.1.3.5, 3.1.3.89). Catalysed by 5'/3'-nucleotidase: surE; 5'-nucleotidase: yfdR.
dGMP <=> dGDP. ATP + dGMP <=> ADP + dGDP (R02090, EC 2.7.4.8). Catalysed by guanylate kinase: gmk.
N6-Succino-2-amino-2'-deoxyadenylate => dZMP. N6-Succino-2-amino-2'-deoxyadenylate <=> dZMP + Fumarate (R12851, EC 4.3.2.2). Catalysed by adenylosuccinate lyase: purB.
dZMP => dZDP. dZMP + ATP <=> dZDP + ADP (R12852, EC 2.7.4.8). Catalysed by guanylate kinase: gmk.
dZDP => dZTP. dZDP + ATP <=> dZTP + ADP (R12853, EC 2.7.4.6). Catalysed by nucleoside-diphosphate kinase: ndk.
Deoxyguanosine <=> Guanine. Deoxyguanosine + Orthophosphate <=> Guanine + 2-Deoxy-D-ribose 1-phosphate (R01969, EC 2.4.2.1). Catalysed by purine-nucleoside phosphorylase: deoD.
dGTP => Deoxyguanosine. dGTP + H2O <=> Deoxyguanosine + Triphosphate (R01856, EC 3.1.5.1). Catalysed by dGTPase: HELO_1138.
GTP => GMP. GTP + H2O <=> GMP + Diphosphate (R00426, EC 3.6.1.9). Catalysed by nucleoside triphosphate diphosphatase: mazG.
GTP => Guanosine 3'-diphosphate 5'-triphosphate. ATP + GTP <=> AMP + Guanosine 3'-diphosphate 5'-triphosphate (R00429, EC 2.7.6.5). Catalysed by GTP pyrophosphokinase: relA (HELO_3012); GTP diphosphokinase / guanosine-3',5'-bis(diphosphate) 3'-diphosphatase: spoT (HELO_4405).
Guanosine 3'-diphosphate 5'-triphosphate <=> Guanosine 3',5'-bis(diphosphate). Guanosine 3'-diphosphate 5'-triphosphate + H2O <=> Guanosine 3',5'-bis(diphosphate) + Orthophosphate (R03409, EC 3.6.1.11, 3.6.1.40). Catalysed by exopolyphosphatase / guanosine-5'-triphosphate,3'-diphosphate pyrophosphatase: ppx (HELO_3786).
Guanosine 3',5'-bis(diphosphate) <=> GDP. Guanosine 3',5'-bis(diphosphate) + H2O <=> GDP + Diphosphate (R00336, EC 3.1.7.2). Catalysed by GTP diphosphokinase / guanosine-3',5'-bis(diphosphate) 3'-diphosphatase: spoT.
GTP => dGTP. GTP + Formate <=> dGTP + CO2 + H2O (R11633, EC 1.1.98.6). Catalysed by ribonucleoside-triphosphate reductase (formate): HELO_1639.
IDP <=> ITP. ATP + IDP <=> ADP + ITP (R00722, EC 2.7.4.6). Catalysed by nucleoside-diphosphate kinase: ndk.
ITP => IMP. ITP + H2O <=> IMP + Diphosphate (R00720, EC 3.6.1.66). Catalysed by XTP/dITP diphosphohydrolase: rdgB; nucleoside triphosphate diphosphatase: mazG.
ADP-ribose => D-Ribose 5-phosphate. ADP-ribose + H2O <=> AMP + D-Ribose 5-phosphate (R01054, EC 3.6.1.13, 3.6.1.-). Catalysed by ADP-ribose diphosphatase: nudF (HELO_1711); ADP compounds hydrolase: nudE (HELO_1681).
alpha-D-Ribose 1-phosphate <=> D-Ribose 5-phosphate (R01057, EC 5.4.2.2, 5.4.2.7). Catalysed by phosphopentomutase: deoB (HELO_3161); phosphomannomutase / phosphoglucomutase: algC (HELO_3829).
XTP => Xanthosine 5'-phosphate. XTP + H2O <=> Xanthosine 5'-phosphate + Diphosphate (R02720, EC 3.6.1.66). Catalysed by XTP/dITP diphosphohydrolase: rdgB.
dIDP <=> dITP. ATP + dIDP <=> ADP + dITP (R03530, EC 2.7.4.6). Catalysed by nucleoside-diphosphate kinase: ndk.
dITP => 2'-Deoxyinosine 5'-phosphate. dITP + H2O <=> 2'-Deoxyinosine 5'-phosphate + Diphosphate (R03531, EC 3.6.1.66). Catalysed by XTP/dITP diphosphohydrolase: rdgB.
3'-AMP => Adenosine. 3'-AMP + H2O <=> Adenosine + Orthophosphate (R01562, EC 3.1.3.6). Catalysed by 5'/3'-nucleotidase: surE.
Guanosine 3'-phosphate => Guanosine. Guanosine 3'-phosphate + H2O <=> Guanosine + Orthophosphate (R02148, EC 3.1.3.6). Catalysed by 5'/3'-nucleotidase: surE.
Sulfate => Adenylyl sulfate. ATP + Sulfate <=> Diphosphate + Adenylyl sulfate (R00529, EC 2.7.7.4). Catalysed by bifunctional enzyme CysN/CysC: cysNC2 (HELO_2389); sulfate adenylyltransferase subunit 1: cysN1 (HELO_1715); sulfate adenylyltransferase subunit 2: cysD2 (HELO_2387), cysD1 (HELO_1714).
Adenylyl sulfate => 3'-Phosphoadenylyl sulfate. ATP + Adenylyl sulfate <=> ADP + 3'-Phosphoadenylyl sulfate (R00509, EC 2.7.1.25). Catalysed by bifunctional enzyme CysN/CysC: cysNC2.

This pathway is Purine metabolism - Halomonas elongata.
KEGG pathway hel00230
Class: Metabolism > Nucleotide metabolism

Modules complete in this genome:
De novo purine biosynthesis, PRPP + glutamine => IMP (M00048)
Adenine ribonucleotide biosynthesis, IMP => ADP,ATP (M00049)
Guanine ribonucleotide biosynthesis, IMP => GDP,GTP (M00050)
Deoxyribonucleotide biosynthesis, ADP/GDP/CDP/UDP => dATP/dGTP/dCTP/dUTP (M00053)
PRPP biosynthesis, ribose-5P => PRPP (M00005)
Guanine ribonucleotide degradation, GMP => Urate (M00959)
Adenine ribonucleotide degradation, AMP => Urate (M00958)
